One subsystem of AGORA2 Bacillus rubiinfantis mt2, a genome-scale metabolic model of Bacillus rubiinfantis mt2, version 2.01: 28 reactions and 34 genes.

reaction | equation | compartment | EC | gene rule | PMID
alcohol dehydrogenase (ethanol) | Ethanol + Nicotinamide adenine dinucleotide <=> Acetaldehyde + proton + Nicotinamide adenine dinucleotide - reduced | cytosol | 1.1.1.1, 1.1.1.71 | BN1069_RS10905 or BN1069_RS20140 or BN1069_RS11975 or BN1069_RS02990 or BN1069_RS11835 | -
Aldehyde Dehydrogenase (Acetaldehyde, NAD) | Acetaldehyde + Water + Nicotinamide adenine dinucleotide => Acetate + 2 proton + Nicotinamide adenine dinucleotide - reduced | cytosol | 1.2.1.3, 1.2.1.5 | BN1069_RS12395 or BN1069_RS11145 or BN1069_RS12980 or BN1069_RS11970 or BN1069_RS01370 or BN1069_RS16595 | -
Acetyl Coenzyme A Synthetase | Acetate + ATP + Coenzyme A => Acetyl-CoA + AMP + Diphosphate | cytosol | 6.2.1.1 | BN1069_RS06510 | -
pyruvate dehydrogenase (dihydrolipoamide) reversible | S-Acetyldihydrolipoamide + Coenzyme A <=> Acetyl-CoA + dihydrolipoamide | cytosol | 2.3.1.12 | BN1069_RS14690 | -
pyruvate dehydrogenase (dihydrolipoamide dehydrogenase) | dihydrolipoamide + Nicotinamide adenine dinucleotide => proton + lipoamide + Nicotinamide adenine dinucleotide - reduced | cytosol | 1.8.1.4 | BN1069_RS08495 or (BN1069_RS14685 or BN1069_RS13465) | -
Thiamin diphosphate carboxylase | Acetaldehyde + Thiamine diphosphate <=> Hydroxy ethyl Thiamin diphosphate | cytosol | - | BN1069_RS02305 | -
aldehyde dehydrogenase D glyceraldehyde NAD | D-Glyceraldehyde + Water + Nicotinamide adenine dinucleotide => D-glycerate + 2 proton + Nicotinamide adenine dinucleotide - reduced | cytosol | - | BN1069_RS11970 or BN1069_RS01370 or BN1069_RS16595 or BN1069_RS12395 or BN1069_RS11145 or BN1069_RS12980 | -
Enolase | D-Glycerate 2-phosphate <=> Water + Phosphoenolpyruvate | cytosol | 4.2.1.11 | BN1069_RS02370 | -
Pyruvate Kinase | ADP + proton + Phosphoenolpyruvate => ATP + Pyruvate | cytosol | 2.7.1.40 | BN1069_RS06915 | -
L-Lactate Dehydrogenase | L-lactate + Nicotinamide adenine dinucleotide <=> proton + Nicotinamide adenine dinucleotide - reduced + Pyruvate | cytosol | 1.1.1.27 | BN1069_RS08165 | -
fructose-1-phosphate kinase | ATP + D-Fructose 1-phosphate => ADP + D-Fructose 1,6-bisphosphate + proton | cytosol | 2.7.1.56 | BN1069_RS12340 and BN1069_RS03360 | -
Fructose-Bisphosphate Aldolase | D-Fructose 1,6-bisphosphate <=> Dihydroxyacetone phosphate + Glyceraldehyde 3-phosphate | cytosol | 4.1.2.13 | BN1069_RS04445 | -
Triose-Phosphate Isomerase | Dihydroxyacetone phosphate <=> Glyceraldehyde 3-phosphate | cytosol | 5.3.1.1 | BN1069_RS02380 | -
Glyceraldehyde-3-Phosphate Dehydrogenase | Glyceraldehyde 3-phosphate + Nicotinamide adenine dinucleotide + hydrogenphosphate <=> 3-Phospho-D-glyceroyl phosphate + proton + Nicotinamide adenine dinucleotide - reduced | cytosol | 1.2.1.12, 1.2.1.59 | BN1069_RS02390 | -
D-Glyceraldehyde-3-phosphate:NADP+ oxidoreductase(phosphorylating) | Glyceraldehyde 3-phosphate + Nicotinamide adenine dinucleotide phosphate + hydrogenphosphate <=> 3-Phospho-D-glyceroyl phosphate + proton + Nicotinamide adenine dinucleotide phosphate - reduced | cytosol | 1.2.1.13, 1.2.1.59 | BN1069_RS06970 | -
Phosphoglycerate Kinase | 3-Phospho-D-glycerate + ATP <=> 3-Phospho-D-glyceroyl phosphate + ADP | cytosol | 2.7.2.3 | BN1069_RS02385 | -
Fructose-Bisphosphatase | D-Fructose 1,6-bisphosphate + Water => D-Fructose 6-phosphate + hydrogenphosphate | cytosol | 3.1.3.11 | BN1069_RS04430 | -
beta-D-Glucose 6-phosphate ketol-isomerase | beta-D-glucose 6-phosphate <=> D-Fructose 6-phosphate | cytosol | 5.3.1.9 | BN1069_RS01775 | -
Phosphofructokinase | ATP + D-Fructose 6-phosphate => ADP + D-Fructose 1,6-bisphosphate + proton | cytosol | 2.7.1.11 | BN1069_RS06910 | -
Glucose-6-Phosphate Isomerase | D-Glucose 6-phosphate <=> D-Fructose 6-phosphate | cytosol | 5.3.1.9 | BN1069_RS01775 | -
aldose 1-epimerase (glucose), reversible | beta D-glucose <=> D-glucose | cytosol | 5.1.3.3 | BN1069_RS18160 | -
Hexokinase (D-Glucose:ATP) | ATP + D-glucose => ADP + D-Glucose 6-phosphate + proton | cytosol | 2.7.1.1, 2.7.1.2 | BN1069_RS08190 | -
alpha-D-Glucose 6-phosphate ketol-isomerase | D-Glucose 6-phosphate <=> beta-D-glucose 6-phosphate | cytosol | 5.3.1.9 | BN1069_RS01775 | -
phosphoglucomutase | beta D-Glucose 1-phosphate <=> beta-D-glucose 6-phosphate | cytosol | 5.4.2.2 | BN1069_RS19425 | -
Phosphoglucomutase | D-Glucose 1-phosphate <=> D-Glucose 6-phosphate | cytosol | 5.4.2.2, 5.4.2.5, 5.4.2.8 | - | -
ATPD-glucose 6-phosphotransferase | ATP + beta D-glucose => ADP + beta-D-glucose 6-phosphate + proton | cytosol | 2.7.1.1 | BN1069_RS08190 | -
Phosphofructokinase | ATP + D-Tagatose 6-phosphate => ADP + proton + D-Tagatose 1,6-biphosphate | cytosol | 2.7.1.11 | (BN1069_RS03360 and BN1069_RS12340) or BN1069_RS06910 | -
Phosphoglycerate Mutase | D-Glycerate 2-phosphate <=> 3-Phospho-D-glycerate | cytosol | 5.4.2.1, 5.4.2.11, 5.4.2.12 | BN1069_RS02375 | -

Genes: BN1069_RS06510, BN1069_RS10905, BN1069_RS20140, BN1069_RS11975, BN1069_RS02990, BN1069_RS11835, BN1069_RS12395, BN1069_RS11145, BN1069_RS12980, BN1069_RS11970, BN1069_RS01370, BN1069_RS16595, BN1069_RS02370, BN1069_RS04445, BN1069_RS04430, BN1069_RS12340, BN1069_RS03360, BN1069_RS01775, BN1069_RS18160, BN1069_RS02390, BN1069_RS06970, BN1069_RS08190, BN1069_RS08165, BN1069_RS14690, BN1069_RS08495, BN1069_RS14685, BN1069_RS13465, BN1069_RS06910, BN1069_RS02385, BN1069_RS02375, BN1069_RS19425, BN1069_RS06915, BN1069_RS02305, BN1069_RS02380

Subsystem: Glycolysis/gluconeogenesis